L-tryptophan biosynthesis in Denitromonas halophila

Class: Amino-acid biosynthesis. Proteins placed by automatic annotation (unreviewed entries).

Sub-pathway: L-tryptophan from chorismate
Step 1 of 5: anthranilate synthase (EC 4.1.3.27). Genes: trpE (FHP91_11185, A0A557QSX2)
  chorismate + L-glutamine = anthranilate + pyruvate + L-glutamate + H(+) [RHEA:21732]
Step 2 of 5: anthranilate phosphoribosyltransferase (EC 2.4.2.18). Genes: trpD (FHP91_11175, A0A557QSV9)
  N-(5-phospho-beta-D-ribosyl)anthranilate + diphosphate = 5-phospho-alpha-D-ribose 1-diphosphate + anthranilate [RHEA:11768]
Step 3 of 5: phosphoribosylanthranilate isomerase (EC 5.3.1.24). Genes: trpF (FHP91_06485, A0A557QYQ9)
  N-(5-phospho-beta-D-ribosyl)anthranilate = 1-(2-carboxyphenylamino)-1-deoxy-D-ribulose 5-phosphate [RHEA:21540]
Step 4 of 5: indole-3-glycerol-phosphate synthase (EC 4.1.1.48). Genes: trpC (FHP91_11170, A0A557QSX4)
  1-(2-carboxyphenylamino)-1-deoxy-D-ribulose 5-phosphate + H(+) = (1S,2R)-1-C-(indol-3-yl)glycerol 3-phosphate + CO2 + H2O [RHEA:23476]
Step 5 of 5: tryptophan synthase (EC 4.2.1.20). Genes: trpB (FHP91_17295, A0A557QIF2), trpA (FHP91_06475, A0A557QYQ6), trpB (FHP91_06480, A0A557QYR0)
  (1S,2R)-1-C-(indol-3-yl)glycerol 3-phosphate + L-serine = D-glyceraldehyde 3-phosphate + L-tryptophan + H2O [RHEA:10532]
